Menaquinone biosynthesis in Streptomyces reniochalinae

Class: Quinol/quinone metabolism. Proteins placed by automatic annotation (unreviewed entries).

Sub-pathway: menaquinol from 1,4-dihydroxy-2-naphthoate
Step 2 of 2: demethylmenaquinone methyltransferase (EC 2.1.1.163). Genes: menG (DQ392_29745, A0A367E7R3), menG (DQ392_16350, A0A367EIJ1)
  a 2-demethylmenaquinol + S-adenosyl-L-methionine = a menaquinol + S-adenosyl-L-homocysteine + H(+) [RHEA:42640]

Not placed at a step:
Member: futalosine hydrolase (EC 3.2.2.26). Genes: mqnB (DQ392_15180, A0A367EK58)
  futalosine + H2O = dehypoxanthine futalosine + hypoxanthine [RHEA:25904]
Member: cyclic dehypoxanthinyl futalosine synthase (EC 1.21.98.1). Genes: mqnC (DQ392_29740, A0A367E8U3)
  dehypoxanthine futalosine + S-adenosyl-L-methionine = cyclic dehypoxanthinylfutalosinate + 5'-deoxyadenosine + L-methionine + H(+) [RHEA:33083]
Member: 5,8-dihydroxy-2-naphthoate synthase (EC 4.1.99.29). Genes: mqnD (DQ392_15185, A0A367EIU0)
  cyclic dehypoxanthinylfutalosinate = 1,4-dihydroxy-6-naphthoate + dihydroxyacetone [RHEA:33087]
Member: chorismate dehydratase (EC 4.2.1.151). Genes: mqnA (DQ392_29730, A0A367E7Q9)
  chorismate = 3-[(1-carboxyvinyl)-oxy]benzoate + H2O [RHEA:40051]
Other members. Genes: DQ392_23870 (A0A367EBX3), DQ392_16365 (A0A367EJB0)
